AGORA2 Mobiluncus curtisii subsp holmesii ATCC 35242: Sulfur metabolism
Organism: Mobiluncus curtisii subsp holmesii ATCC 35242
7 reactions and 10 genes.
Reactions are grouped by the subsystem they have in other AGORA2 strains.

- S-Alkyl-L-cysteine S-oxide <=> 2-aminoacrylic acid + Alkyl sulfenate in the cytoplasm. S-Alkyl-L-cysteine S-oxide alkyl-sulfenate-lyase, encoded by WP_004010314.1.
- 2 Aryl thiol + Hydroperoxide <=> H2O + alcohol + Oxidized thiol-containing reductant (R-S-S-R) in the cytoplasm. thiol-containing-reductant:hydroperoxide oxidoreductase, encoded by WP_004011328.1.
- Acetoacetate + Coenzyme M + NADP+ <=> CO2 + NADPH + 2-(2-Oxopropylthio)ethanesulfonate in the cytoplasm. 2-mercaptoethanesulfonate,acetoacetate:NADP+ oxidoreductase, encoded by WP_004008670.1.
- H2O + S-Methyl-3-phospho-1-thio-D-glycerate <=> H+ + S-Methyl-1-thio-D-glycerate + phosphate in the cytoplasm. S-Methyl-3-phospho-1-thio-D-glycerate phosphohydrolase, encoded by HMPREF0576_RS04370 or WP_004006991.1 or WP_004011476.1.
- H+ + NADPH + Oxidized thioredoxin <=> NADP+ + Reduced thioredoxin in the cytoplasm. Thioredoxin reductase (EC 1.8.1.9), encoded by HMPREF0576_RS08655 or HMPREF0576_RS07780.
- AMP + Oxidized glutathione + 2 H+ + Sulfite => 5-adenylyl sulfate(2-) + 2 Reduced glutathione in the cytoplasm. AMP,sulfite:glutathione-disulfide oxidoreductase, encoded by WP_004007038.1.
- 2 Reduced glutathione + thiosulfate(2-) <=> Oxidized glutathione + Hydrogen sulfide + Sulfite in the cytoplasm. Thiosulfate thiol sulfurtransferase, encoded by WP_004010541.1.

Genes: WP_004010314.1, WP_004007038.1, WP_004011328.1, WP_004008670.1, HMPREF0576_RS04370, WP_004006991.1, WP_004011476.1, HMPREF0576_RS08655, HMPREF0576_RS07780, WP_004010541.1